# Terpenoid backbone biosynthesis - Cohnella sp. LGH
KEGG pathway cohl00900
Organism: Cohnella sp. LGH (Prokaryotes > Bacteria > Bacilli > Cohnella)
Projected from a reference pathway through KEGG orthologs, so not all of it need apply to this organism.
Only part of this genome's gene assignments is listed here.
Class: Metabolism > Metabolism of terpenoids and polyketides

## C10-C20 isoprenoid biosynthesis, bacteria (module M00364, partly present)
Step 1: Dimethylallyl diphosphate + Isopentenyl diphosphate => Geranyl diphosphate. Dimethylallyl diphosphate + Isopentenyl diphosphate <=> Diphosphate + Geranyl diphosphate (R01658, EC 2.5.1.1). Catalysed by geranylgeranyl diphosphate synthase, type II: J4772_10285.
Step 2: Geranyl diphosphate + Isopentenyl diphosphate => trans,trans-Farnesyl diphosphate. Geranyl diphosphate + Isopentenyl diphosphate <=> Diphosphate + trans,trans-Farnesyl diphosphate (R02003, EC 2.5.1.10). Catalysed by geranylgeranyl diphosphate synthase, type II: J4772_10285.
Step 3: trans,trans-Farnesyl diphosphate + Isopentenyl diphosphate => Geranylgeranyl diphosphate. trans,trans-Farnesyl diphosphate + Isopentenyl diphosphate <=> Diphosphate + Geranylgeranyl diphosphate (R02061, EC 2.5.1.29). Catalysed by geranylgeranyl diphosphate synthase, type II: J4772_10285.

## Further reactions
* 2-C-Methyl-D-erythritol 2,4-cyclodiphosphate => 1-Hydroxy-2-methyl-2-butenyl 4-diphosphate. 2-C-Methyl-D-erythritol 2,4-cyclodiphosphate + 2 Reduced ferredoxin <=> 1-Hydroxy-2-methyl-2-butenyl 4-diphosphate + H2O + 2 Oxidized ferredoxin (R08689, EC 1.17.7.1). Catalysed by (E)-4-hydroxy-3-methylbut-2-enyl-diphosphate synthase: ispG (J4772_06790).
* 2-C-Methyl-D-erythritol 2,4-cyclodiphosphate => 1-Hydroxy-2-methyl-2-butenyl 4-diphosphate. 1-Hydroxy-2-methyl-2-butenyl 4-diphosphate + H2O + Oxidized flavodoxin <=> 2-C-Methyl-D-erythritol 2,4-cyclodiphosphate + Reduced flavodoxin (R10859, EC 1.17.7.3). Catalysed by (E)-4-hydroxy-3-methylbut-2-enyl-diphosphate synthase: ispG.

## Modules complete in this genome
* C5 isoprenoid biosynthesis, non-mevalonate pathway (M00096)
